Solute transport > carrier-mediated transport > DMT superfamily > NST-TPT group > nucleotide sugar transporter (CSTLP)
Olea europaea, MapMan bin assignment (PLAZA 5.0)

Identifier: 24.2.1.1.7
Parent bin: Solute transport > carrier-mediated transport > DMT superfamily > NST-TPT group

Genes assigned to this bin (3):
- Oeu007848.1
- Oeu012219.1
- Oeu050440.1
